7,8-dihydroneopterin triphosphate biosynthesis in Methylobacterium oryzihabitans

Class: Cofactor biosynthesis. Proteins placed by automatic annotation (unreviewed entries).

Sub-pathway: 7,8-dihydroneopterin triphosphate from GTP
Step 1 of 1: GTP cyclohydrolase I (EC 3.5.4.16). Genes: folE (EOE48_26720, A0A3S2VHM3)
  GTP + H2O = 7,8-dihydroneopterin 3'-triphosphate + formate + H(+) [RHEA:17473]
